A KEGG organism pathway
Organism: Anaeromyxobacter oryzae (Prokaryotes > Bacteria > Myxococcota > Anaeromyxobacter)
Projected from a reference pathway through KEGG orthologs, so not all of it need apply to this organism.

[Reactions]
2,5-Dichloro-carboxymethylenebut-2-en-4-olide => 2,5-Dichloro-4-oxohex-2-enedioate. 2,5-Dichloro-carboxymethylenebut-2-en-4-olide + H2O <=> 2,5-Dichloro-4-oxohex-2-enedioate (R06835, EC 3.1.1.45). Catalysed by carboxymethylenebutenolidase: AMOR_40290.
Chloroacetic acid => Glycolate. Chloroacetic acid + H2O <=> Glycolate + Hydrochloric acid (R05287, EC 3.8.1.2, 3.8.1.3). Catalysed by 2-haloacid dehalogenase: dheII (AMOR_17570); haloacetate dehalogenase: AMOR_03340.
cis-2-Chloro-4-carboxymethylenebut-2-en-1,4-olide => 2-Chloromaleylacetate. cis-2-Chloro-4-carboxymethylenebut-2-en-1,4-olide + H2O <=> 2-Chloromaleylacetate (R05511, EC 3.1.1.45). Catalysed by carboxymethylenebutenolidase: AMOR_40290.
trans-4-Carboxymethylenebut-2-en-4-olide => 2-Maleylacetate. trans-4-Carboxymethylenebut-2-en-4-olide + H2O <=> 2-Maleylacetate (R06838, EC 3.1.1.45). Catalysed by carboxymethylenebutenolidase: AMOR_40290.
cis-4-Carboxymethylenebut-2-en-4-olide => 2-Maleylacetate. cis-4-Carboxymethylenebut-2-en-4-olide + H2O <=> 2-Maleylacetate (R03893, EC 3.1.1.45). Catalysed by carboxymethylenebutenolidase: AMOR_40290.
Protoanemonin => cis-Acetylacrylate. Protoanemonin + H2O <=> cis-Acetylacrylate (R05510, EC 3.1.1.45). Catalysed by carboxymethylenebutenolidase: AMOR_40290.
2,3,5-Trichlorodienelactone => 2,3,5-Trichloromaleylacetate. 2,3,5-Trichlorodienelactone + H2O <=> 2,3,5-Trichloromaleylacetate (R09136, EC 3.1.1.45). Catalysed by carboxymethylenebutenolidase: AMOR_40290.

The pathway described above: Chlorocyclohexane and chlorobenzene degradation - Anaeromyxobacter oryzae
KEGG pathway aory00361
Class: Metabolism > Xenobiotics biodegradation and metabolism
